AMP biosynthesis via de novo pathway in Phytopseudomonas flavescens

Class: Purine metabolism. Proteins placed by automatic annotation (unreviewed entries).

Sub-pathway: AMP from IMP
Step 1 of 2: adenylosuccinate synthase (EC 6.3.4.4). Genes: purA (FHR27_003739, A0A7Y9XS01)
  IMP + L-aspartate + GTP = N(6)-(1,2-dicarboxyethyl)-AMP + GDP + phosphate + 2 H(+) [RHEA:15753]
Step 2 of 2: adenylosuccinate lyase (EC 4.3.2.2). Genes: FHR27_001419 (A0A7Y9XMD6)
  (2S)-2-[5-amino-1-(5-phospho-beta-D-ribosyl)imidazole-4-carboxamido]succinate = 5-amino-1-(5-phospho-beta-D-ribosyl)imidazole-4-carboxamide + fumarate [RHEA:23920]
  N(6)-(1,2-dicarboxyethyl)-AMP = fumarate + AMP [RHEA:16853]
